Fatty acid biosynthesis in Tenacibaculum caenipelagi

Class: Lipid metabolism. Proteins placed by automatic annotation (unreviewed entries).

Member: beta-ketoacyl-[acyl-carrier-protein] synthase III (EC 2.3.1.180). Genes: fabH (DFQ07_3073, A0A4R6TC95), fabH (DFQ07_0185, A0A4R6TIC4)
  malonyl-[ACP] + acetyl-CoA + H(+) = 3-oxobutanoyl-[ACP] + CO2 + CoA [RHEA:12080]
Member: 3-oxoacyl-[acyl-carrier-protein] reductase (EC 1.1.1.100). Genes: DFQ07_1959 (A0A4R6TEK3)
  a (3R)-hydroxyacyl-[ACP] + NADP(+) = a 3-oxoacyl-[ACP] + NADPH + H(+) [RHEA:17397]
Member: beta-ketoacyl-[acyl-carrier-protein] synthase I (EC 2.3.1.41); beta-ketoacyl-[acyl-carrier-protein] synthase II (EC 2.3.1.179). Genes: DFQ07_0825 (A0A4R6TDV7)
  a fatty acyl-[ACP] + malonyl-[ACP] + H(+) = a 3-oxoacyl-[ACP] + holo-[ACP] + CO2 [RHEA:22836]
  (9Z)-hexadecenoyl-[ACP] + malonyl-[ACP] + H(+) = 3-oxo-(11Z)-octadecenoyl-[ACP] + holo-[ACP] + CO2 [RHEA:55040]
Other members. Genes: DFQ07_3074 (A0A4R6TEN3), acpP (DFQ07_0826, A0A4R6TH32), acpP (DFQ07_1233, A0A4R6TJC1)
